Pathway: Other glycan degradation - Actomonas lomoniglobus
KEGG pathway slom00511
Organism: Actomonas lomoniglobus (Prokaryotes > Bacteria > Verrucomicrobiota > Actomonas)
Derived from the reference map by orthology, which does not show that the pathway is active here.
Class: Metabolism > Glycan biosynthesis and metabolism

Genes:
PXH66_00605: glycoside hydrolase family 2 TIM barrel-domain containing protein [K01190; EC 3.2.1.23]
PXH66_17830: beta-galactosidase [K01190; EC 3.2.1.23]
galA (PXH66_18175): beta-galactosidase GalA [K01190; EC 3.2.1.23]
galB (PXH66_18580): beta-galactosidase GalB [K01190; EC 3.2.1.23]
PXH66_11855: glycoside hydrolase family 2 protein [K01192; EC 3.2.1.25]
PXH66_10530: alpha-L-fucosidase [K01206; EC 3.2.1.51]
PXH66_12315: glycoside hydrolase family 95 protein [K15923; EC 3.2.1.51]
PXH66_13140: glycoside hydrolase family 95 protein [K15923; EC 3.2.1.51]
PXH66_18080: glycoside hydrolase N-terminal domain-containing protein [K15923; EC 3.2.1.51]
